L-arginine degradation via AST pathway in Saliniradius amylolyticus

Class: Amino-acid degradation. Proteins placed by automatic annotation (unreviewed entries).

Sub-pathway: L-glutamate and succinate from L-arginine
Step 2 of 5: N-succinylarginine dihydrolase (EC 3.5.3.23). Genes: astB (HMF8227_01295, A0A2S2E2B1)
  N(2)-succinyl-L-arginine + 2 H2O + 2 H(+) = N(2)-succinyl-L-ornithine + 2 NH4(+) + CO2 [RHEA:19533]
Step 4 of 5: succinylglutamate-semialdehyde dehydrogenase (EC 1.2.1.71). Genes: astD (HMF8227_02719, A0A2S2E7G5)
  N-succinyl-L-glutamate 5-semialdehyde + NAD(+) + H2O = N-succinyl-L-glutamate + NADH + 2 H(+) [RHEA:10812]
Step 5 of 5: succinylglutamate desuccinylase (EC 3.5.1.96). Genes: astE (HMF8227_01651, A0A2S2E3A6)
  N-succinyl-L-glutamate + H2O = L-glutamate + succinate [RHEA:15169]
